Organism: Natronorubrum daqingense. Proteins placed by automatic annotation (unreviewed entries).

Other members. Genes: SAMN05421809_1489 (A0A1N7C2W5)

Pathway: protein glycosylation (protein modification) in Natronorubrum daqingense.
